EMBL GEMs Rhodococcus coprophilus NBRC 100603: Phosphate and sulfur
Organism: Rhodococcus coprophilus NBRC 100603
8 reactions and 2 genes.
The model file names no subsystems; reactions are grouped by the subsystem or pathway that their identifiers have in BiGG, VMH, KEGG or MetaCyc, so a group may be only a fragment of its pathway.

1. FMN dependent monooxygenase  ethanesulfonate (FDMO1)
   O2 + Ethanesulfonate + Flavin mononucleotide reduced → Acetaldehyde + FMN + H+ + H2O + Sulfite  (cytosol)
   Genes: WP_072699524.1

2. Sulfite reductase  NADPH2 (SULR_1), EC 1.8.1.2
   4 H+ + 3 NADPH + Sulfite → 3 H2O + Hydrogen sulfide + 3 NADP+  (cytosol)
   Genes: WP_072700177.1

3. FmnRD dependent monooxygenase  methanesulfonate (FDMO_1)
   Methanesulfonate + O2 + Flavin mononucleotide reduced → Formaldehyde + FMN + H+ + H2O + Sulfite  (cytosol)
   Genes: WP_072699524.1

4. FMN dependent monooxygenase  butanesulfonate (FDMO2_1)
   O2 + Butanesulfonate + Flavin mononucleotide reduced → Butanal + FMN + H+ + H2O + Sulfite  (cytosol)
   Genes: WP_072699524.1

5. FMN dependent monooxygenase  hexanesulfonate (FDMO3_1)
   O2 + Flavin mononucleotide reduced + Hexanesulfonate → FMN + H+ + H2O + Sulfite + Hexanal  (cytosol)
   Genes: WP_072699524.1

6. FMN dependent monooxygenase  taurine (FDMO4_1)
   O2 + Taurine + Flavin mononucleotide reduced → FMN + H+ + H2O + Sulfite + Aminoacetaldehyde  (cytosol)
   Genes: WP_072699524.1

7. FMN dependent monooxygenase  sulfoacetate (FDMO5_1)
   O2 + Flavin mononucleotide reduced + Sulfoacetate → FMN + Glyoxylate + H+ + H2O + Sulfite  (cytosol)
   Genes: WP_072699524.1

8. FMN dependent monooxygenase  isethionate (FDMO6_1)
   O2 + Flavin mononucleotide reduced + Isethionate → FMN + Glycolaldehyde + H+ + H2O + Sulfite  (cytosol)
   Genes: WP_072699524.1

Genes: WP_072699524.1, WP_072700177.1